Alpha-ribazole biosynthesis in Anaerobacillus alkalilacustris

Class: Nucleoside biosynthesis. Proteins placed by automatic annotation (unreviewed entries).

Sub-pathway: alpha-ribazole from 5,6-dimethylbenzimidazole
Step 1 of 2: nicotinate-nucleotide--dimethylbenzimidazole phosphoribosyltransferase (EC 2.4.2.21). Genes: cobT (BKP37_08575, A0A1S2LPI0)
  5,6-dimethylbenzimidazole + nicotinate beta-D-ribonucleotide = alpha-ribazole 5'-phosphate + nicotinate + H(+) [RHEA:11196]
